Organism: Phreatobacter oligotrophus. Proteins placed by automatic annotation (unreviewed entries).

Member: ethanolamine ammonia-lyase (EC 4.3.1.7). Genes: eutC (C8P69_104331, A0A2T4Z5W5), eutB (C8P69_104330, A0A2T4Z5X3)
  ethanolamine = acetaldehyde + NH4(+) [RHEA:15313]

Pathway: ethanolamine degradation (amine and polyamine degradation) in Phreatobacter oligotrophus.
